Organism: Coleophoma crateriformis. Proteins placed by automatic annotation (unreviewed entries).

Sub-pathway: (S)-malate from isocitrate
Step 2 of 2: malate synthase (EC 2.3.3.9). Genes: BP5796_01695 (A0A3D8T1L7)
  glyoxylate + acetyl-CoA + H2O = (S)-malate + CoA + H(+) [RHEA:18181]

Pathway: glyoxylate cycle (carbohydrate metabolism) in Coleophoma crateriformis.
